Citric acid cycle in Prevotella nanceiensis DSM 19126
Subsystem of AGORA2 Prevotella nanceiensis DSM 19126, a genome-scale metabolic model of Prevotella nanceiensis DSM 19126, version 2.01. It holds 14 reactions and 15 genes.
Reactions are grouped by the subsystem they have in other AGORA2 strains.

- CO2 + Reduced ferredoxin + Succinyl-CoA <-> 2-Oxoglutarate + CoA + Oxidized ferredoxin + H+ in the cytoplasm. 2-oxoglutarate synthase (rev) (EC 1.2.7.3), encoded by 1122988.3.186_16.peg or 1122988.3.187_14.peg or 1122988.3.188_15.peg or 1122988.3.189_17.peg. MetaNetX MNXR84838.
- FADH2 + Ubiquinone-8 <-> FAD + Ubiquinol-8 in the cytoplasm. succinate dehyrdogenase (EC 1.3.99.1), encoded by g.29667.CDS.1287 and g.29667.CDS.1135. MetaNetX MNXR84240.
- Fumarate + Menaquinol 8 -> Menaquinone 8 + Succinate in the cytoplasm. fumarate reductase (EC 1.3.99.1), encoded by 1122988.3.1117_22.peg or 1122988.3.1118_23.peg. MetaNetX MNXR26704.
- Menaquinone 8 + Succinate -> Fumarate + Menaquinol 8 in the cytoplasm. succinate dehydrogenase (irreversible) (menaquinone8), encoded by 1122988.3.1116_32.peg.
- 2-Demethylmenaquinol 8 + Fumarate -> 2-Demethylmenaquinone 8 + Succinate in the cytoplasm. fumarate reductase (EC 1.3.99.1), encoded by 1122988.3.1117_22.peg or 1122988.3.1118_23.peg. MetaNetX MNXR69006.
- FAD + Succinate <-> FADH2 + Fumarate in the cytoplasm. succinate dehydrogenase (EC 1.3.5.2), no gene assigned. MetaNetX MNXR82874.
- Fumarate + Ubiquinol-8 -> Ubiquinone-8 + Succinate in the cytoplasm. fumarate reductase (EC 1.3.99.1), no gene assigned.
- Ubiquinone-8 + Succinate -> Fumarate + Ubiquinol-8 in the cytoplasm. succinate dehydrogenase (irreversible) (EC 1.3.5.2), encoded by 1122988.3.1116_32.peg. MetaNetX MNXR69008.
- Fumarate + H2O <-> L-malate in the cytoplasm. Fumarase (EC 4.2.1.2), encoded by 1122988.3.677_35.peg. Rhea 12463; KEGG R01082; MetaNetX MNXR99705.
- L-malate + NAD+ <-> H+ + NADH + Oxaloacetate in the cytoplasm. Malate Dehydrogenase (EC 1.1.1.299, 1.1.1.37), encoded by 1122988.3.2191_38.peg. Rhea 21435; KEGG R00342; MetaNetX MNXR101439.
- ITP(3-) + Oxaloacetate -> CO2 + IDP(3-) + Phosphoenolpyruvate in the cytoplasm. ITP oxaloacetate carboxy lyase adding ITP phosphoenolpyruvate forming, irreversible, encoded by g.29667.CDS.319.
- ATP + Oxaloacetate -> ADP + CO2 + Phosphoenolpyruvate in the cytoplasm. phosphoenolpyruvate carboxykinase (EC 4.1.1.49), encoded by 1122988.3.832_20.peg.
- L-malate + NAD+ -> CO2 + NADH + Pyruvate in the cytoplasm. malic enzyme (NAD) (EC 1.1.1.38), encoded by g.29667.CDS.1283. MetaNetX MNXR3470.
- ATP + Bicarbonate + Pyruvate -> ADP + H+ + Oxaloacetate + phosphate in the cytoplasm. pyruvate carboxylase (EC 6.4.1.1), encoded by g.29667.CDS.1610. MetaNetX MNXR4112.